Organism: Roseiflexus castenholzii DSM 13941. Proteins placed by automatic annotation (unreviewed entries).

Sub-pathway: D-alanine from L-alanine
Step 1 of 1: alanine racemase (EC 5.1.1.1). Genes: Rcas_1898 (A7NKG8)
  L-alanine = D-alanine [RHEA:20249]

Pathway: D-alanine biosynthesis (amino-acid biosynthesis) in Roseiflexus castenholzii DSM 13941.
